Pathway: Thiamine metabolism - Pararhodospirillum photometricum
KEGG pathway rpm00730
Organism: Pararhodospirillum photometricum (Prokaryotes > Bacteria > Alphaproteobacteria > Pararhodospirillum)
Derived from the reference map by orthology, which does not show that the pathway is active here.
Only part of this genome's gene assignments is listed here.
Class: Metabolism > Metabolism of cofactors and vitamins

Thiamine biosynthesis, prokaryotes, AIR (+ DXP/tyrosine) => TMP/TPP (module M00127, partly present)
1. Sulfur-carrier protein => Adenylyl-[sulfur-carrier protein]. Reaction R07459.
2. Adenylyl-[sulfur-carrier protein] => Thiocarboxy-[sulfur-carrier protein]. Reaction R07461.
3. New starting compound: L-Tyrosine => Iminoglycine. L-Tyrosine + S-Adenosyl-L-methionine + Reduced acceptor <=> Iminoglycine + 4-Cresol + 5'-Deoxyadenosine + L-Methionine + Acceptor (R10246, EC 4.1.99.19). Catalysed by 2-iminoacetate synthase: RSPPHO_00583.
4. 1-Deoxy-D-xylulose 5-phosphate + Iminoglycine + Thiocarboxy-[sulfur-carrier protein] => 2-[(2R,5Z)-2-Carboxy-4-methylthiazol-5(2H)-ylidene]ethyl phosphate. 1-Deoxy-D-xylulose 5-phosphate + Iminoglycine + Thiocarboxy-[sulfur-carrier protein] <=> 2-[(2R,5Z)-2-Carboxy-4-methylthiazol-5(2H)-ylidene]ethyl phosphate + Sulfur-carrier protein + 2 H2O (R10247, EC 2.8.1.10). Catalysed by thiazole synthase: thiG (RSPPHO_02128).
5. 2-[(2R,5Z)-2-Carboxy-4-methylthiazol-5(2H)-ylidene]ethyl phosphate => 2-(2-Carboxy-4-methylthiazol-5-yl)ethyl phosphate. Reaction R09977.
6. New starting compound: Aminoimidazole ribotide => 4-Amino-2-methyl-5-(phosphooxymethyl)pyrimidine. Aminoimidazole ribotide + S-Adenosyl-L-methionine <=> 4-Amino-2-methyl-5-(phosphooxymethyl)pyrimidine + 5'-Deoxyadenosine + L-Methionine + Formate + CO (R03472, EC 4.1.99.17). Catalysed by phosphomethylpyrimidine synthase: thiC (RSPPHO_01438).
7. 4-Amino-2-methyl-5-(phosphooxymethyl)pyrimidine => 4-Amino-5-hydroxymethyl-2-methylpyrimidine diphosphate. ATP + 4-Amino-2-methyl-5-(phosphooxymethyl)pyrimidine <=> ADP + 4-Amino-5-hydroxymethyl-2-methylpyrimidine diphosphate (R04509, EC 2.7.4.7). Catalysed by hydroxymethylpyrimidine/phosphomethylpyrimidine kinase: RSPPHO_03154.
8. 4-Amino-5-hydroxymethyl-2-methylpyrimidine diphosphate + 2-(2-Carboxy-4-methylthiazol-5-yl)ethyl phosphate => Thiamin monophosphate. 4-Amino-5-hydroxymethyl-2-methylpyrimidine diphosphate + 2-(2-Carboxy-4-methylthiazol-5-yl)ethyl phosphate <=> Thiamin monophosphate + Diphosphate + CO2 (R10712, EC 2.5.1.3). Catalysed by thiamine-phosphate pyrophosphorylase: RSPPHO_02686.
9. Thiamin monophosphate => Thiamin diphosphate. ATP + Thiamin monophosphate <=> ADP + Thiamin diphosphate (R00617, EC 2.7.4.16). Catalysed by thiamine-monophosphate kinase: RSPPHO_00911.

Thiamine salvage pathway, HMP/HET => TMP (module M00899, partly present)
1. 5-(2-Hydroxyethyl)-4-methylthiazole => 4-Methyl-5-(2-phosphooxyethyl)thiazole. Reaction R04448.
2. New starting compound: 4-Amino-5-hydroxymethyl-2-methylpyrimidine => 4-Amino-2-methyl-5-(phosphooxymethyl)pyrimidine. ATP + 4-Amino-5-hydroxymethyl-2-methylpyrimidine <=> ADP + 4-Amino-2-methyl-5-(phosphooxymethyl)pyrimidine (R03471, EC 2.7.1.49). Catalysed by hydroxymethylpyrimidine/phosphomethylpyrimidine kinase: RSPPHO_03154.
3. 4-Amino-2-methyl-5-(phosphooxymethyl)pyrimidine => 4-Amino-5-hydroxymethyl-2-methylpyrimidine diphosphate. Reaction R04509 (RSPPHO_03154), as in step 7 of module M00127.
4. 4-Amino-5-hydroxymethyl-2-methylpyrimidine diphosphate + 4-Methyl-5-(2-phosphooxyethyl)thiazole => Thiamin monophosphate. 4-Amino-5-hydroxymethyl-2-methylpyrimidine diphosphate + 4-Methyl-5-(2-phosphooxyethyl)thiazole <=> Diphosphate + Thiamin monophosphate (R03223, EC 2.5.1.3). Catalysed by thiamine-phosphate pyrophosphorylase: RSPPHO_02686.

Further reactions
* Thiamin diphosphate => Thiamin triphosphate. Thiamin diphosphate + ADP <=> Thiamin triphosphate + AMP (R11319, EC 2.7.4.3). Catalysed by adenylate kinase: RSPPHO_01243.
* Thiamine => 4-Amino-5-hydroxymethyl-2-methylpyrimidine + 5-(2-Hydroxyethyl)-4-methylthiazole. Thiamine + H2O <=> 4-Amino-5-hydroxymethyl-2-methylpyrimidine + 5-(2-Hydroxyethyl)-4-methylthiazole + H+ (R02133, EC 3.5.99.2). Catalysed by thiaminase (transcriptional activator TenA): RSPPHO_02117.
* 4-Amino-5-aminomethyl-2-methylpyrimidine => 4-Amino-5-hydroxymethyl-2-methylpyrimidine. 4-Amino-5-aminomethyl-2-methylpyrimidine + H2O <=> 4-Amino-5-hydroxymethyl-2-methylpyrimidine + Ammonia (R09993, EC 3.5.99.2). Catalysed by thiaminase (transcriptional activator TenA): RSPPHO_02117.
* D-Glyceraldehyde 3-phosphate + Pyruvate => 1-Deoxy-D-xylulose 5-phosphate. Pyruvate + D-Glyceraldehyde 3-phosphate <=> 1-Deoxy-D-xylulose 5-phosphate + CO2 (R05636, EC 2.2.1.7). Catalysed by 1-deoxy-D-xylulose-5-phosphate synthase: dxs2 (RSPPHO_01449).
* [Enzyme]-cysteine + L-Cysteine => [Enzyme]-S-sulfanylcysteine. [Enzyme]-cysteine + L-Cysteine <=> [Enzyme]-S-sulfanylcysteine + L-Alanine (R07460, EC 2.8.1.7). Catalysed by cysteine desulfurase: RSPPHO_02102, RSPPHO_02567.
